Cell cycle organisation > cytokinesis > cell-plate formation > SNARE cell-plate vesicle fusion complex > Qc-SNARE component SYP71
Aquilegia oxysepala, MapMan bin assignment (PLAZA 5.0)

Identifier: 13.4.2.3.3
Parent bin: Cell cycle organisation > cytokinesis > cell-plate formation > SNARE cell-plate vesicle fusion complex

Genes assigned to this bin (2):
- Aqoxy1G01650
- Aqoxy4G03247
